Gut microbiome atlas model msp_0755c: Glycerolipid metabolism
Organism: unclassified Clostridiales 5 (metagenomic species pangenome msp_0755c)
11 reactions.
The model file names no subsystems; reactions are grouped by the subsystem or pathway that their identifiers have in BiGG, VMH, KEGG or MetaCyc, so a group may be only a fragment of its pathway.

reaction | equation | compartment | EC | gene rule | PMID
Glycerol:NAD+ oxidoreductase | NADH + H+ + D-Glyceraldehyde => NAD + Glycerol | cytosol | 1.1.1.1, 1.1.1.2, 1.1.1.21, 1.1.1.72 | - | -
ATP:glycerol 3-phosphotransferase | ATP + Glycerol => ADP + Glycerol-3-phosphate | cytosol | 2.7.1.30 | - | -
acyl-CoA:sn-glycerol-3-phosphate 1-O-acyltransferase | Glycerol-3-phosphate + Acyl-CoA => CoA + 1-Acyl-sn-glycerol 3-phosphate | cytosol | 2.3.1.15 | - | -
1-acylglycerol-3-phosphate O-acyltransferase | 1-Acyl-sn-glycerol 3-phosphate + Acyl-CoA => CoA + 1,2-diacyl-sn-glycerol 3-phosphate | cytosol | 2.3.1.51 | - | -
Glycerol:NADP+ oxidoreductase | NADPH + H+ + D-Glyceraldehyde => NADP + Glycerol | cytosol | 1.1.1.1, 1.1.1.2, 1.1.1.21, 1.1.1.72 | - | -
Glycerol-ester acylhydrolase | H2O + Glyceride => Carboxylic acid + H+ + Glycerol | cytosol | 3.1.1.23, 3.1.1.79 | - | -
propane-1,3-diol:NAD+ 1-oxidoreductase | NADH + H+ + 3-Hydroxypropanal => NAD + 1,3-Propanediol | cytosol | 1.1.1.202 | - | -
ATP:1,2-diacylglycerol 3-phosphotransferase | ATP + 1,2-Diacyl-sn-glycerol => ADP + 1,2-diacyl-sn-glycerol 3-phosphate | cytosol | 2.7.1.107 | - | -
UDPglucose:1,2-diacylglycerol 3-D-glucosyltransferase | UDP-glucose + 1,2-Diacyl-sn-glycerol <=> UDP + Glcbeta1->3acyl2Gro | cytosol | 2.4.1.157 | - | -
Diglucosyl diacylglycerol synthase | UDP-glucose + Glcbeta1->3acyl2Gro <=> UDP + Diglucosyl-diacylglycerol | cytosol | 2.4.1.- | - | -
Digalactosyl-diacylglycerol galactohydrolase | H2O + DGDG => Galactose + MGDG | cytosol | 3.2.1.22 | - | -